Organism: Neotabrizicola shimadae. Proteins placed by automatic annotation (unreviewed entries).

Sub-pathway: (S)-lactate from pyruvate
Step 1 of 1: L-lactate dehydrogenase (EC 1.1.1.27). Genes: ldh (JO391_01940, A0A8G0ZRY3)
  (S)-lactate + NAD(+) = pyruvate + NADH + H(+) [RHEA:23444]

Pathway: pyruvate fermentation to lactate (fermentation) in Neotabrizicola shimadae.
